Gut microbiome atlas model msp_1017: Nitrotoluene degradation
Organism: unclassified Agathobaculum (metagenomic species pangenome msp_1017)
3 reactions.
The model file names no subsystems; reactions are grouped by the subsystem or pathway that their identifiers have in BiGG, VMH, KEGG or MetaCyc, so a group may be only a fragment of its pathway.

1. rxn07804, EC 1.-.-.-
   2 NADPH + 2 H+ + Trinitrotoluene -> H2O + 2 NADP + 4-Hydroxylamino-2,6-dinitrotoluene  (cytosol)

2. rxn07807, EC 1.-.-.-
   2 NADH + 2 H+ + Trinitrotoluene -> H2O + 2 NAD + 4-Hydroxylamino-2,6-dinitrotoluene  (cytosol)

3. rxn07832, EC 1.-.-.-
   2 NADH + 2 H+ + Trinitrotoluene <-> H2O + 2 NAD + 2-Hydroxylamino-4,6-dinitrotoluene  (cytosol)